Acetoin degradation in Roseinatronobacter thiooxidans

Class: Ketone degradation. Proteins placed by automatic annotation (unreviewed entries).

Other members. Genes: LY56_01924 (A0A2W7Q8T8)
